Organism: Oryza brachyantha
Source: MapMan bin assignment (PLAZA 5.0)

Genes assigned to this bin (3):
- LOC102709311 (probable cystathionine gamma-synthase 2)
- OB03G28450
- OB10G17060

MapMan bin: Amino acid metabolism > biosynthesis > aspartate family > aspartate-derived amino acids > methionine > transsulfuration pathway > cystathionine gamma-synthase
Identifier: 4.1.2.2.6.1.1
Parent bin: Amino acid metabolism > biosynthesis > aspartate family > aspartate-derived amino acids > methionine > transsulfuration pathway
